Protein biosynthesis > organelle machinery > mitochondrial ribosome > large ribosomal subunit proteome > component mtRPL15
Tarenaya hassleriana, MapMan bin assignment (PLAZA 5.0)

Identifier: 17.7.1.1.14
Parent bin: Protein biosynthesis > organelle machinery > mitochondrial ribosome > large ribosomal subunit proteome

Genes assigned to this bin (1):
- THA.LOC104799448
